Organism: Thermocladium modestius. Proteins placed by automatic annotation (unreviewed entries).

Sub-pathway: 7,8-dihydroneopterin triphosphate from GTP
Step 1 of 1: GTP cyclohydrolase I (EC 3.5.4.16). Genes: folE (GCM10007981_10910, A0A830GU22)
  GTP + H2O = 7,8-dihydroneopterin 3'-triphosphate + formate + H(+) [RHEA:17473]

Pathway: 7,8-dihydroneopterin triphosphate biosynthesis (cofactor biosynthesis) in Thermocladium modestius.
